Organism: Glycine max
Source: MapMan bin assignment (PLAZA 5.0)

Genes assigned to this bin (4):
LOC102660718, LOC100798116, LOC100815074, LOC102660017

MapMan bin: Protein modification > glycosylation > N-linked glycosylation > oligosaccharyl transferase (OST) complex > component OST4
Identifier: 18.1.1.5.4
Parent bin: Protein modification > glycosylation > N-linked glycosylation > oligosaccharyl transferase (OST) complex
